Propanoyl-CoA degradation in Hartmannibacter diazotrophicus

Class: Metabolic intermediate metabolism. Proteins placed by automatic annotation (unreviewed entries).

Sub-pathway: succinyl-CoA from propanoyl-CoA
Step 1 of 3: propionyl-CoA carboxylase (EC 6.4.1.3). Genes: accA1 (HDIA_2499, A0A2C9D773)
  propanoyl-CoA + hydrogencarbonate + ATP = (S)-methylmalonyl-CoA + ADP + phosphate + H(+) [RHEA:23720]
